MapMan bin: Cell cycle organisation > mitosis and meiosis > meiotic recombination > meiotic crossover > FANCM-MHF DNA remodeling complex > DNA translocase component FANCM
Species: Oryza sativa ssp. japonica
Database: MapMan bin assignment (PLAZA 5.0)
Identifier: 13.3.5.5.4.1
Parent bin: Cell cycle organisation > mitosis and meiosis > meiotic recombination > meiotic crossover > FANCM-MHF DNA remodeling complex

Genes assigned to this bin (1):
- LOC9272231 (DEAD-box ATP-dependent RNA helicase FANCM)
